Organism: Amborella trichopoda
Source: MapMan bin assignment (PLAZA 5.0)

Component EAF1 (3):
ATR0796G143, ATR0796G038, ATR0618G010

Component TRA1 (2):
ATR0630G005, ATR0630G002

MapMan bin: Chromatin organisation > post-translational histone modification > histone acetylation > NuA4 histone acetyltransferase complex > assembly platform
Identifier: 12.3.1.1.2
Parent bin: Chromatin organisation > post-translational histone modification > histone acetylation > NuA4 histone acetyltransferase complex
Child terms with annotated genes: Chromatin organisation > post-translational histone modification > histone acetylation > NuA4 histone acetyltransferase complex > assembly platform > platform component EAF1 (3); Chromatin organisation > post-translational histone modification > histone acetylation > NuA4 histone acetyltransferase complex > assembly platform > assembly platform component TRA1 (2)
